# Carbon fixation pathways in prokaryotes - Microbacterium sp. No. 7
KEGG pathway mio00720
Organism: Microbacterium sp. No. 7 (Prokaryotes > Bacteria > Actinomycetota > Microbacterium)
Derived from the reference map by orthology, which does not show that the pathway is active here.
Class: Metabolism > Energy metabolism

Carbon fixation is an important pathway for autotrophs living in various environments. Plants and cyanobacteria fix CO2 as organic compounds using solar energy mainly by the reductive pentose phosphate cycle (also called Calvin cycle, Calvin-Benson cycle, or Calvin-Benson-Bassham cycle). There are, at least, five additional carbon fixation pathways known to exist in autotrophic bacteria and archaea, which differ in reducing compounds, energy source, and oxygen sensitivity of enzymes. (i) The reductive citric acid cycle (Arnon-Buchanan cycle) is found in microaerophiles and anaerobes, such as green sulfur bacteria. In one complete turn of this cycle, four molecules of CO2 are fixed by the enzymes that are sensitive to oxygen, resulting in the production of one molecule of oxaloacetate, which is itself an intermediate of the cycle. (ii) The reductive acetyl-CoA pathway (Wood-Ljungdahl pathway) is found in strictly anaerobic bacteria and archaea (Proteobacteria, Planctomycetes, Spirochaetes, and Euryarchaeota), some of which are methane-forming. A bifunctional enzyme, carbon monoxide dehydrogenase/acetyl-CoA synthase, catalyzes the reactions from CO2 to CO and from CO2 to a methyl group, and then to generate acetyl-CoA. (iii) The 3-hydroxypropionate bicycle is found in some green non-sulphur bacteria of the family Chloroflexaceae. In one complete turn of this bicycle, three molecules of bicarbonate are converted into one molecule of pyruvate. In addition, this bicycle provides the secondary benefit of useful intermediates for biosynthesis: acetyl-CoA, glyoxylate, and succinyl-CoA. (iv) The hydroxypropionate-hydroxybutyrate cycle is found in aerobic Crenarchaeota, Acidianus, Metallosphaera, and Sulfolobales. Some of the intermediates and the carboxylation reactions are the same as in the 3-hydroxypropionate bicycle. One complete turn of this cycle generates two molecules of acetyl-CoA, one of which is reutilized in the the cycle and the other is removed for cell material biosynthesis. (v) The dicarboxylate-hydroxybutyrate cycle was named after its intermediates: succinate (a kind of dicarboxylate) and hydroxybutyrate. This cycle has been found only in Ignicoccus hospitals, a strictly anaerobic hyperthermophilic archaea. Recent genome study suggests that this cycle may exist in Desulfurococcales (to which Ignicoccus belongs) and Thermoproteales (a taxon close to the origin of archaea). The first half of the cycle, from acetyl-CoA to succinate-CoA, corresponds to the reductive citric acid cycle and the latter half of the cycle, from succinate-CoA to two molecules of acetyl-CoA, corresponds to the hydroxypropionate-hydroxybutyrate cycle.

Phosphate acetyltransferase-acetate kinase pathway, acetyl-CoA => acetate (module M00579, complete in this genome):
(1) Acetyl-CoA <=> Acetyl phosphate. Acetyl-CoA + Orthophosphate <=> CoA + Acetyl phosphate (R00230, EC 2.3.1.8). Catalysed by phosphate acetyltransferase: AOA12_05820.
(2) Acetyl phosphate <=> Acetate. ATP + Acetate <=> ADP + Acetyl phosphate (R00315, EC 2.7.2.1). Catalysed by acetate kinase: AOA12_05825.

Reductive citrate cycle (Arnon-Buchanan cycle) (module M00173, partly present):
(1) Acetyl-CoA => Pyruvate. Reaction R01196 or R10866. No gene is listed for this step.
(2) Pyruvate => Phosphoenolpyruvate. ATP + Pyruvate + H2O <=> AMP + Phosphoenolpyruvate + Orthophosphate (R00199, EC 2.7.9.2). Catalysed by pyruvate, water dikinase: AOA12_05180, AOA12_06645.
(3) Phosphoenolpyruvate => Oxaloacetate. Orthophosphate + Oxaloacetate <=> H2O + Phosphoenolpyruvate + CO2 (R00345, EC 4.1.1.31). Catalysed by phosphoenolpyruvate carboxylase: AOA12_07875.
Alternative to steps 2-3: Pyruvate => Oxaloacetate. ATP + Pyruvate + HCO3- <=> ADP + Orthophosphate + Oxaloacetate (R00344, EC 6.4.1.1). Catalysed by pyruvate carboxylase: AOA12_13310.
(4) Oxaloacetate => (S)-Malate. (S)-Malate + NAD+ <=> Oxaloacetate + NADH + H+ (R00342, EC 1.1.1.37). Catalysed by malate dehydrogenase: AOA12_21275.
(5) (S)-Malate <=> Fumarate. (S)-Malate <=> Fumarate + H2O (R01082, EC 4.2.1.2). Catalysed by fumarate hydratase, class II: aspA (AOA12_08070).
(6) Fumarate <=> Succinate. Quinone + Succinate <=> Hydroquinone + Fumarate (R02164, EC 1.3.5.1). Catalysed by succinate dehydrogenase flavoprotein subunit: AOA12_05200, AOA12_07710; succinate dehydrogenase iron-sulfur subunit: AOA12_05195; succinate dehydrogenase cytochrome b subunit: AOA12_05210; succinate dehydrogenase membrane anchor subunit: AOA12_05205.
(7) Succinate => Succinyl-CoA. ATP + Succinate + CoA <=> ADP + Orthophosphate + Succinyl-CoA (R00405, EC 6.2.1.5). Catalysed by succinyl-CoA synthetase alpha subunit: AOA12_04325; succinyl-CoA synthetase beta subunit: AOA12_04320.
(8) Succinyl-CoA => 2-Oxoglutarate. Reaction R01197. No gene is listed for this step.
(9) 2-Oxoglutarate => Isocitrate. Isocitrate + NADP+ <=> 2-Oxoglutarate + CO2 + NADPH + H+ (R00267, EC 1.1.1.42). Catalysed by isocitrate dehydrogenase: AOA12_04410.
(10) Isocitrate => cis-Aconitate. Isocitrate <=> cis-Aconitate + H2O (R01900, EC 4.2.1.3). Catalysed by aconitate hydratase A / 2-methylisocitrate dehydratase: acnA (AOA12_11160).
(11) cis-Aconitate => Citrate. Citrate <=> cis-Aconitate + H2O (R01325, EC 4.2.1.3). Catalysed by aconitate hydratase A / 2-methylisocitrate dehydratase: acnA.
(12) Citrate => (3S)-Citryl-CoA. Reaction R01322. No gene is listed for this step.
(13) (3S)-Citryl-CoA => Oxaloacetate + Acetyl-CoA. Reaction R00354. No gene is listed for this step.

Further reactions:
2-Methylfumaryl-CoA <=> 3-Methylfumaryl-CoA (R09283, EC 5.4.1.3). Catalysed by 2-methylfumaryl-CoA isomerase: AOA12_04730.
3-Methylfumaryl-CoA => (3S)-Citramalyl-CoA. 3-Methylfumaryl-CoA + H2O <=> (3S)-Citramalyl-CoA (R09282, EC 4.2.1.153). Catalysed by 3-methylfumaryl-CoA hydratase: AOA12_04740.
Acetoacetyl-CoA => Acetyl-CoA. 2 Acetyl-CoA <=> CoA + Acetoacetyl-CoA (R00238, EC 2.3.1.9). Catalysed by acetyl-CoA C-acetyltransferase: AOA12_04735, AOA12_04965, AOA12_09035, AOA12_16455, AOA12_18080, AOA12_18225, AOA12_19030, AOA12_19055.
10-Formyltetrahydrofolate => 5,10-Methenyltetrahydrofolate. 5,10-Methenyltetrahydrofolate + H2O <=> 10-Formyltetrahydrofolate + H+ (R01655, EC 3.5.4.9). Catalysed by methylenetetrahydrofolate dehydrogenase (NADP+) / methenyltetrahydrofolate cyclohydrolase: AOA12_04505.
5,10-Methenyltetrahydrofolate => 5,10-Methylenetetrahydrofolate. 5,10-Methylenetetrahydrofolate + NADP+ <=> 5,10-Methenyltetrahydrofolate + NADPH (R01220, EC 1.5.1.5). Catalysed by methylenetetrahydrofolate dehydrogenase (NADP+) / methenyltetrahydrofolate cyclohydrolase: AOA12_04505.
5,10-Methylenetetrahydrofolate => 5-Methyltetrahydrofolate. 5-Methyltetrahydrofolate + NAD+ <=> 5,10-Methylenetetrahydrofolate + NADH + H+ (R07168, EC 1.5.1.54). Catalysed by methylenetetrahydrofolate reductase (NADH): AOA12_14385.
Acetate => Acetyl-CoA. ATP + Acetate + CoA <=> AMP + Diphosphate + Acetyl-CoA (R00235, EC 6.2.1.1). Catalysed by acetyl-CoA synthetase: AOA12_05015, AOA12_05940.

Modules complete in this genome:
Phosphate acetyltransferase-acetate kinase pathway, acetyl-CoA => acetate (M00579)
